L-homocysteine biosynthesis in Corynebacterium vitaeruminis DSM 20294

Class: Amino-acid biosynthesis. Proteins placed by automatic annotation (unreviewed entries).

Sub-pathway: L-homocysteine from S-adenosyl-L-homocysteine
Step 1 of 1: adenosylhomocysteinase (EC 3.13.2.1). Genes: ahcY (B843_03070, W5XZD1)
  S-adenosyl-L-homocysteine + H2O = L-homocysteine + adenosine [RHEA:21708]
